A KEGG organism pathway
Organism: Burkholderia stagnalis (Prokaryotes > Bacteria > Betaproteobacteria > Burkholderia)
Derived from the reference map by orthology, which does not show that the pathway is active here.

Reactions:
- Formaldehyde => Formate. Formaldehyde + NAD+ + H2O <=> Formate + NADH + H+ (R00604, EC 1.2.1.46). Catalysed by glutathione-independent formaldehyde dehydrogenase: WT74_30485.
- Chloroacetaldehyde => Chloroacetic acid. Chloroacetaldehyde + NAD+ + H2O <=> Chloroacetic acid + NADH + H+ (R05286, EC 1.2.1.3). Catalysed by aldehyde dehydrogenase (NAD+): WT74_04535, WT74_09280, WT74_12950, WT74_19070.
- Chloroacetic acid => Glycolate. Chloroacetic acid + H2O <=> Glycolate + Hydrochloric acid (R05287, EC 3.8.1.2, 3.8.1.3). Catalysed by 2-haloacid dehalogenase: WT74_10680, WT74_19115, WT74_21825; haloacetate dehalogenase: WT74_15650.
- trans-3-Chloro-2-propene-1-ol => trans-3-Chloroallyl aldehyde. trans-3-Chloro-2-propene-1-ol + NAD+ <=> trans-3-Chloroallyl aldehyde + NADH + H+ (R05233, EC 1.1.1.1). Catalysed by S-(hydroxymethyl)glutathione dehydrogenase / alcohol dehydrogenase: WT74_13835; alcohol dehydrogenase, propanol-preferring: WT74_26350, WT74_26510.
- trans-3-Chloroallyl aldehyde => trans-3-Chloroacrylic acid. trans-3-Chloroallyl aldehyde + H2O <=> trans-3-Chloroacrylic acid + 2 H+ (R05237, EC 1.2.1.3). Catalysed by aldehyde dehydrogenase (NAD+): WT74_04535, WT74_09280, WT74_12950, WT74_19070.
- cis-3-Chloro-2-propene-1-ol => cis-3-Chloroallyl aldehyde. cis-3-Chloro-2-propene-1-ol + NAD+ <=> cis-3-Chloroallyl aldehyde + NADH + H+ (R05234, EC 1.1.1.1). Catalysed by S-(hydroxymethyl)glutathione dehydrogenase / alcohol dehydrogenase: WT74_13835; alcohol dehydrogenase, propanol-preferring: WT74_26350, WT74_26510.
- cis-3-Chloroallyl aldehyde => cis-3-Chloroacrylic acid. cis-3-Chloroallyl aldehyde + H2O <=> cis-3-Chloroacrylic acid + 2 H+ (R05238, EC 1.2.1.3). Catalysed by aldehyde dehydrogenase (NAD+): WT74_04535, WT74_09280, WT74_12950, WT74_19070.

The pathway described above: Chloroalkane and chloroalkene degradation - Burkholderia stagnalis
KEGG pathway bstg00625
Class: Metabolism > Xenobiotics biodegradation and metabolism
